Hydrogen sulfide biosynthesis in Persephonella hydrogeniphila

Class: Sulfur metabolism. Proteins placed by automatic annotation (unreviewed entries).

Sub-pathway: sulfite from sulfate
Step 1 of 3: sulfate adenylyltransferase (EC 2.7.7.4). Genes: sat (SAMN06265182_2066, A0A285NQF5)
  sulfate + ATP + H(+) = adenosine 5'-phosphosulfate + diphosphate [RHEA:18133]
